L-methionine biosynthesis via de novo pathway in Chromohalobacter beijerinckii

Class: Amino-acid biosynthesis. Proteins placed by automatic annotation (unreviewed entries).

Sub-pathway: L-homoserine from L-aspartate
Step 1 of 3: aspartate kinase (EC 2.7.2.4). Genes: BTW10_14720 (A0A1Q8TA03)
  L-aspartate + ATP = 4-phospho-L-aspartate + ADP [RHEA:23776]
Step 2 of 3: aspartate-semialdehyde dehydrogenase (EC 1.2.1.11). Genes: asd (BTW10_08670, A0A1Q8TDD0)
  L-aspartate 4-semialdehyde + phosphate + NADP(+) = 4-phospho-L-aspartate + NADPH + H(+) [RHEA:24284]
Step 3 of 3: homoserine dehydrogenase (EC 1.1.1.3). Genes: BTW10_00855 (A0A1Q8THN3)
  L-homoserine + NAD(+) = L-aspartate 4-semialdehyde + NADH + H(+) [RHEA:15757]

Sub-pathway: O-succinyl-L-homoserine from L-homoserine
Step 1 of 1: homoserine O-succinyltransferase (EC 2.3.1.46). Genes: metXS (BTW10_09330, A0A1Q8TCV4)
  L-homoserine + succinyl-CoA = O-succinyl-L-homoserine + CoA [RHEA:22008]

Sub-pathway: L-homocysteine from O-succinyl-L-homoserine
Step 1 of 1. Genes: metZ (BTW10_01135, A0A1Q8TH45)
  O-succinyl-L-homoserine + hydrogen sulfide = L-homocysteine + succinate [RHEA:27826]

Sub-pathway: L-methionine from L-homocysteine (MetE route)
Step 1 of 1: 5-methyltetrahydropteroyltriglutamate--homocysteine S-methyltransferase (EC 2.1.1.14). Genes: metE (BTW10_11220, A0A1Q8TBG8)
  5-methyltetrahydropteroyltri-L-glutamate + L-homocysteine = tetrahydropteroyltri-L-glutamate + L-methionine [RHEA:21196]

Sub-pathway: L-methionine from L-homocysteine (MetH route)
Step 1 of 1: methionine synthase (EC 2.1.1.13). Genes: BTW10_09855 (A0A1Q8TCI3)
  (6S)-5-methyl-5,6,7,8-tetrahydrofolate + L-homocysteine = (6S)-5,6,7,8-tetrahydrofolate + L-methionine [RHEA:11172]
